# Glyoxylate and dicarboxylate metabolism - Endozoicomonas euniceicola
KEGG pathway eei00630
Organism: Endozoicomonas euniceicola (Prokaryotes > Bacteria > other Gammaproteobacteria > Endozoicomonas)
Projected from a reference pathway through KEGG orthologs, so not all of it need apply to this organism.
Class: Metabolism > Carbohydrate metabolism

## Glyoxylate cycle (module M00012, complete in this genome)
1. Acetyl-CoA + Oxaloacetate <=> Citrate. Citrate + CoA <=> Acetyl-CoA + H2O + Oxaloacetate (R00351, EC 2.3.3.1). Catalysed by citrate synthase: gltA (NX720_21430).
2. Citrate <=> cis-Aconitate. Citrate <=> cis-Aconitate + H2O (R01325, EC 4.2.1.3). Catalysed by aconitate hydratase 2 / 2-methylisocitrate dehydratase: acnB (NX720_00255).
3. cis-Aconitate <=> Isocitrate. Isocitrate <=> cis-Aconitate + H2O (R01900, EC 4.2.1.3). Catalysed by aconitate hydratase 2 / 2-methylisocitrate dehydratase: acnB.
4. Isocitrate => Glyoxylate. Isocitrate <=> Succinate + Glyoxylate (R00479, EC 4.1.3.1). Catalysed by isocitrate/methylisocitrate lyase: NX720_20180.
5. Acetyl-CoA + Glyoxylate <=> (S)-Malate. (S)-Malate + CoA <=> Acetyl-CoA + H2O + Glyoxylate (R00472, EC 2.3.3.9). Catalysed by malate synthase: NX720_20170.
6. (S)-Malate <=> Oxaloacetate. (S)-Malate + NAD+ <=> Oxaloacetate + NADH + H+ (R00342, EC 1.1.1.37). Catalysed by malate dehydrogenase: NX720_13815.

## Photorespiration (module M00532, partly present)
1. D-Ribulose 1,5-bisphosphate => 2-Phosphoglycolate + 3-Phospho-D-glycerate. Reaction R03140. No gene is listed for this step.
2. 2-Phosphoglycolate => Glycolate. 2-Phosphoglycolate + H2O <=> Glycolate + Orthophosphate (R01334, EC 3.1.3.18). Catalysed by phosphoglycolate phosphatase: NX720_19030, NX720_01565.
3. Glycolate + Oxygen <=> Glyoxylate + Hydrogen peroxide. Reaction R00475. No gene is listed for this step.
4. Hydrogen peroxide => Oxygen. 2 Hydrogen peroxide <=> Oxygen + 2 H2O (R00009, EC 1.11.1.6). Catalysed by catalase: NX720_06080.
5. From the product of step 3: Glyoxylate + L-Glutamate => 2-Oxoglutarate + Glycine. Glycine + 2-Oxoglutarate <=> Glyoxylate + L-Glutamate (R00372, EC 2.6.1.44). Catalysed by alanine-glyoxylate transaminase / serine-glyoxylate transaminase / serine-pyruvate transaminase: NX720_02075.
* Alternative to step 5: Glyoxylate => Glycine. L-Alanine + Glyoxylate <=> Pyruvate + Glycine (R00369, EC 2.6.1.44). Catalysed by alanine-glyoxylate transaminase / serine-glyoxylate transaminase / serine-pyruvate transaminase: NX720_02075.
6. Glycine => L-Serine. 5,10-Methylenetetrahydrofolate + Glycine + H2O <=> Tetrahydrofolate + L-Serine (R00945, EC 2.1.2.1). Catalysed by glycine hydroxymethyltransferase: NX720_14535.
7. L-Serine + Glyoxylate <=> Hydroxypyruvate + Glycine (R00588, EC 2.6.1.45). Catalysed by alanine-glyoxylate transaminase / serine-glyoxylate transaminase / serine-pyruvate transaminase: NX720_02075.
8. Hydroxypyruvate => D-Glycerate. Reaction R01388 or R01392. No gene is listed for this step.
9. D-Glycerate => 3-Phospho-D-glycerate. Reaction R01514. No gene is listed for this step.
10. From the product of step 7: Glycine => Ammonia. Glycine + Tetrahydrofolate + NAD+ <=> 5,10-Methylenetetrahydrofolate + Ammonia + CO2 + NADH + H+ (R01221, EC 1.4.1.27). Catalysed by glycine cleavage system P protein (glycine dehydrogenase): gcvP (NX720_21790); glycine cleavage system P protein (glycine dehydrogenase) subunit 1: gcvPA (NX720_09085); glycine cleavage system P protein (glycine dehydrogenase) subunit 2: gcvPB (NX720_09090); dihydrolipoyl dehydrogenase: lpdA (NX720_21465); glycine cleavage system T protein (aminomethyltransferase): gcvT (NX720_22135); glycine cleavage system H protein: gcvH (NX720_08000).

## Further reactions
* Acetyl-CoA => Acetoacetyl-CoA. 2 Acetyl-CoA <=> CoA + Acetoacetyl-CoA (R00238, EC 2.3.1.9). Catalysed by acetyl-CoA C-acetyltransferase: NX720_25470.
* (R)-3-Hydroxybutanoyl-CoA => Crotonoyl-CoA. (R)-3-Hydroxybutanoyl-CoA <=> Crotonoyl-CoA + H2O (R03027, EC 4.2.1.55). Catalysed by 3-hydroxybutyryl-CoA dehydratase: NX720_19540.
* Formate <=> CO2. Formate + NAD+ <=> H+ + CO2 + NADH (R00519, EC 1.17.1.9). Catalysed by formate dehydrogenase: NX720_00910.
* L-Glutamate => L-Glutamine. ATP + L-Glutamate + Ammonia <=> ADP + Orthophosphate + L-Glutamine (R00253, EC 6.3.1.2). Catalysed by glutamine synthetase: glnA (NX720_13495), NX720_17160.
* D-Glycerate => 2-Phospho-D-glycerate. D-Glycerate + ATP <=> 2-Phospho-D-glycerate + ADP (R08572, EC 2.7.1.165). Catalysed by glycerate 2-kinase: NX720_20160.
* Acetate => Acetyl-CoA. ATP + Acetate + CoA <=> AMP + Diphosphate + Acetyl-CoA (R00235, EC 6.2.1.1). Catalysed by acetyl-CoA synthetase: acs (NX720_12825), acs (NX720_22395).
* N-Formylderivatives => Formate. 10-Formyltetrahydrofolate + H2O <=> Formate + Tetrahydrofolate (R00944, EC 3.5.1.10). Catalysed by formyltetrahydrofolate deformylase: purU (NX720_10470).

## Modules complete in this genome
* Glyoxylate cycle (M00012)
* Glycine cleavage system (M00621)
